Fatty acid biosynthesis in Candida tropicalis (strain ATCC MYA-3404 / T1)
Subsystem of Path2Models BMID000000141934, a genome-scale metabolic model of Candida tropicalis (strain ATCC MYA-3404 / T1). It holds 45 reactions and 17 genes.
The model assigns no subsystems; reactions are grouped by the KEGG pathway of their KEGG reaction, so a group may be only a fragment of its pathway. Arrows are two-way because the pipeline did not curate directions.

- H(+) + NADH(2-) + trans-Hexadec-2-enoyl-[acp] <=> NAD(+) + palmitoyl-[acyl-carrier protein] in the intracellular. Hexadecanoyl-[acyl-carrier protein]:malonyl-CoA C-acyltransferase(decarboxylating, oxoacyl- and enoyl-reducing) (EC 1.3.1.9, 2.3.1.86), encoded by FAS1 [CTRG_05241].
- CO(2) + 3-Oxostearoyl-[acp] + holo-[acyl-carrier protein] <=> carboxyacetyl-[acyl-carrier protein] + palmitoyl-[acyl-carrier protein] in the intracellular. R07762 (EC 2.3.1.179, 2.3.1.199, 2.3.1.41), encoded by CEM1 [CTRG_02531] or FEN1 [CTRG_03563].
- H2O + palmitoyl-[acyl-carrier protein] <=> H(+) + palmitate + holo-[acyl-carrier protein] in the intracellular. Oleoyl-[acyl-carrier protein] hydrolase (EC 2.3.1.85, 3.1.2.14), encoded by FAS1 [CTRG_05241].
- CO(2) + 3-oxopalmitoyl-[acyl-carrier protein] + holo-[acyl-carrier protein] <=> carboxyacetyl-[acyl-carrier protein] + myristoyl-[acyl-carrier protein] in the intracellular. Tetradecanoyl-[acyl-carrier protein]:malonyl-[acyl-carrier-protein] C-acyltransferase (decarboxylating) (EC 2.3.1.179, 2.3.1.180, 2.3.1.41, 2.3.1.85, 2.3.1.86), encoded by CEM1 [CTRG_02531] or FAS2 [CTRG_02501].
- CO(2) + 3-Oxotetradecanoyl-[acp] + holo-[acyl-carrier protein] <=> carboxyacetyl-[acyl-carrier protein] + a dodecanoyl-[acp] in the intracellular. dodecanoyl-[acyl-carrier-protein]:malonyl-[acyl-carrier-protein] C-acyltransferase (decarboxylating) (EC 2.3.1.179, 2.3.1.180, 2.3.1.41, 2.3.1.85, 2.3.1.86), encoded by CEM1 [CTRG_02531] or FAS2 [CTRG_02501].
- H(+) + NADH(2-) + trans-Dodec-2-enoyl-[acp] <=> a dodecanoyl-[acp] + NAD(+) in the intracellular. Dodecanoyl-[acyl-carrier protein]:malonyl-CoA C-acyltransferase(decarboxylating, oxoacyl- and enoyl-reducing) (EC 1.3.1.9, 2.3.1.86), encoded by FAS1 [CTRG_05241].
- H(+) + trans-Dodec-2-enoyl-[acp] + NADPH <=> NADP(+) + a dodecanoyl-[acp] in the intracellular. Dodecanoyl-[acyl-carrier protein]: malonyl-CoA C-acyltransferase(decarboxylating, oxoacyl- and enoyl-reducing and thioester-hydrolysing) (EC 1.3.1.10, 2.3.1.85), encoded by FAS1 [CTRG_05241].
- H(+) + 3-oxopalmitoyl-[acyl-carrier protein] + NADPH <=> (3R)-3-Hydroxypalmitoyl-[acyl-carrier protein] + NADP(+) in the intracellular. (3R)-3-Hydroxypalmitoyl-[acyl-carrier-protein]:NADP+ oxidoreductase (EC 1.1.1.100, 2.3.1.85, 2.3.1.86), encoded by FAS2 [CTRG_02501].
- H2O + trans-Hexadec-2-enoyl-[acp] <=> (3R)-3-Hydroxypalmitoyl-[acyl-carrier protein] in the intracellular. (3R)-3-Hydroxypalmitoyl-[acyl-carrier-protein] hydro-lyase (EC 2.3.1.85, 2.3.1.86, 4.2.1.59, 4.2.1.61), encoded by FAS1 [CTRG_05241].
- H(+) + 3-Oxotetradecanoyl-[acp] + NADPH <=> (3R)-3-Hydroxytetradecanoyl-[acyl-carrier protein] + NADP(+) in the intracellular. (3R)-3-Hydroxytetradecanoyl-[acyl-carrier-protein]:NADP+ oxidoreductase (EC 1.1.1.100, 2.3.1.85, 2.3.1.86), encoded by FAS2 [CTRG_02501].
- H2O + trans-Tetradec-2-enoyl-[acp] <=> (3R)-3-Hydroxytetradecanoyl-[acyl-carrier protein] in the intracellular. (3R)-3-Hydroxypalmitoyl-[acyl-carrier-protein] hydro-lyase (EC 2.3.1.85, 2.3.1.86, 4.2.1.59, 4.2.1.61), encoded by FAS1 [CTRG_05241].
- H(+) + 3-Oxododecanoyl-[acp] + NADPH <=> (R)-3-Hydroxydodecanoyl-[acp] + NADP(+) in the intracellular. (3R)-3-Hydroxydodecanoyl-[acyl-carrier-protein]:NADP+ oxidoreductase (EC 1.1.1.100, 2.3.1.85, 2.3.1.86), encoded by FAS2 [CTRG_02501].
- H2O + trans-Dodec-2-enoyl-[acp] <=> (R)-3-Hydroxydodecanoyl-[acp] in the intracellular. (3R)-3-Hydroxybutanoyl-[acyl-carrier-protein] hydro-lyase (EC 2.3.1.85, 2.3.1.86, 4.2.1.58, 4.2.1.59, 4.2.1.60, 4.2.1.61), encoded by FAS1 [CTRG_05241].
- H(+) + 3-Oxodecanoyl-[acp] + NADPH <=> (3R)-3-Hydroxydecanoyl-[acyl-carrier protein] + NADP(+) in the intracellular. (3R)-3-Hydroxydecanoyl-[acyl-carrier-protein]:NADP+ oxidoreductase (EC 1.1.1.100, 2.3.1.85, 2.3.1.86), encoded by FAS2 [CTRG_02501].
- H2O + trans-Dec-2-enoyl-[acp] <=> (3R)-3-Hydroxydecanoyl-[acyl-carrier protein] in the intracellular. (3R)-3-Hydroxybutanoyl-[acyl-carrier-protein] hydro-lyase (EC 2.3.1.85, 2.3.1.86, 4.2.1.58, 4.2.1.59, 4.2.1.60, 4.2.1.61), encoded by FAS1 [CTRG_05241].
- H(+) + 3-Oxooctanoyl-[acp] + NADPH <=> (3R)-3-Hydroxyoctanoyl-[acyl-carrier protein] + NADP(+) in the intracellular. (3R)-3-Hydroxyoctanoyl-[acyl-carrier-protein]:NADP+ oxidoreductase (EC 1.1.1.100, 2.3.1.85, 2.3.1.86), encoded by FAS2 [CTRG_02501].
- H2O + trans-Oct-2-enoyl-[acp] <=> (3R)-3-Hydroxyoctanoyl-[acyl-carrier protein] in the intracellular. (3R)-3-Hydroxybutanoyl-[acyl-carrier-protein] hydro-lyase (EC 2.3.1.85, 2.3.1.86, 4.2.1.58, 4.2.1.59, 4.2.1.61), encoded by FAS1 [CTRG_05241].
- H(+) + 3-Oxohexanoyl-[acp] + NADPH <=> (R)-3-Hydroxyhexanoyl-[acp] + NADP(+) in the intracellular. (3R)-3-Hydroxyhexanoyl-[acyl-carrier-protein]:NADP+ oxidoreductase (EC 1.1.1.100, 2.3.1.85, 2.3.1.86), encoded by FAS2 [CTRG_02501].
- H2O + trans-Hex-2-enoyl-[acp] <=> (R)-3-Hydroxyhexanoyl-[acp] in the intracellular. (3R)-3-Hydroxybutanoyl-[acyl-carrier-protein] hydro-lyase (EC 2.3.1.85, 2.3.1.86, 4.2.1.58, 4.2.1.59), encoded by FAS1 [CTRG_05241].
- H(+) + acetoacetyl-[acyl-carrier protein] + NADPH <=> NADP(+) + (3R)-3-Hydroxybutanoyl-[acyl-carrier protein] in the intracellular. (3R)-3-Hydroxybutanoyl-[acyl-carrier protein]:NADP+ oxidoreductase (EC 1.1.1.100, 2.3.1.85, 2.3.1.86), encoded by FAS2 [CTRG_02501].
- H2O + But-2-enoyl-[acyl-carrier protein] <=> (3R)-3-Hydroxybutanoyl-[acyl-carrier protein] in the intracellular. (3R)-3-Hydroxybutanoyl-[acyl-carrier-protein] hydro-lyase (EC 4.2.1.58, 4.2.1.59), encoded by FAS1 [CTRG_05241].
- H(+) + 3-Oxostearoyl-[acp] + NADPH <=> 3-Hydroxyoctadecanoyl-[acp] + NADP(+) in the intracellular. R07763 (EC 1.1.1.100), encoded by CTRG_00620.
- H2O + (2E)-Octadecenoyl-[acp] <=> 3-Hydroxyoctadecanoyl-[acp] in the intracellular. R07764 (EC 4.2.1.134), encoded by CTRG_05223 or CTRG_05224.
- H(+) + trans-Hexadec-2-enoyl-[acp] + NADPH <=> NADP(+) + palmitoyl-[acyl-carrier protein] in the intracellular. Hexadecanoyl-[acyl-carrier protein:malonyl-CoA C-acyltransferase(decarboxylating, oxoacyl- and enoyl-reducing and thioester-hydrolysing) (EC 1.3.1.10, 2.3.1.85), encoded by FAS1 [CTRG_05241].
- H(+) + trans-Tetradec-2-enoyl-[acp] + NADPH <=> NADP(+) + myristoyl-[acyl-carrier protein] in the intracellular. Tetradecanoyl-[acyl-carrier protein]:malonyl-CoA C-acyltransferase(decarboxylating, oxoacyl- and enoyl-reducing and thioester-hydrolysing) (EC 1.3.1.10, 2.3.1.85), encoded by FAS1 [CTRG_05241].
- H(+) + NADH(2-) + trans-Tetradec-2-enoyl-[acp] <=> myristoyl-[acyl-carrier protein] + NAD(+) in the intracellular. Tetradecanoyl-[acyl-carrier protein]:malonyl-CoA C-acyltransferase(decarboxylating, oxoacyl- and enoyl-reducing) (EC 1.3.1.9, 2.3.1.86), encoded by FAS1 [CTRG_05241].
- H(+) + NADH(2-) + trans-Dec-2-enoyl-[acp] <=> decanoyl-[acyl-carrier protein] + NAD(+) in the intracellular. Decanoyl-[acyl-carrier protein]:malonyl-CoA C-acyltransferase(decarboxylating, oxoacyl- and enoyl-reducing) (EC 1.3.1.9, 2.3.1.86), encoded by FAS1 [CTRG_05241].
- CO(2) + 3-Oxododecanoyl-[acp] + holo-[acyl-carrier protein] <=> decanoyl-[acyl-carrier protein] + carboxyacetyl-[acyl-carrier protein] in the intracellular. Decanoyl-[acyl-carrier protein]:malonyl-[acyl-carrier-protein] C-acyltransferase (decarboxylating) (EC 2.3.1.179, 2.3.1.180, 2.3.1.41, 2.3.1.85, 2.3.1.86), encoded by CEM1 [CTRG_02531] or FAS2 [CTRG_02501].
- H(+) + trans-Dec-2-enoyl-[acp] + NADPH <=> decanoyl-[acyl-carrier protein] + NADP(+) in the intracellular. Decanoyl-[acyl-carrier protein]:malonyl-CoA C-acyltransferase(decarboxylating, oxoacyl- and enoyl-reducing and thioester-hydrolysing) (EC 1.3.1.10, 2.3.1.85), encoded by FAS1 [CTRG_05241].
- H(+) + trans-Oct-2-enoyl-[acp] + NADPH <=> NADP(+) + octanoyl-[acyl-carrier protein] in the intracellular. Octanoyl-[acyl-carrier protein]:malonyl-CoA C-acyltransferase(decarboxylating, oxoacyl- and enoyl-reducing and thioester-hydrolysing) (EC 1.3.1.10, 2.3.1.85), encoded by FAS1 [CTRG_05241].
- H(+) + trans-Hex-2-enoyl-[acp] + NADPH <=> Hexanoyl-[acp] + NADP(+) in the intracellular. Hexanoyl-[acyl-carrier protein]:oxoacyl- and enoyl-reducing and thioester-hydrolysing) (EC 1.3.1.10, 2.3.1.85), encoded by FAS1 [CTRG_05241].
- CO(2) + 3-Oxooctanoyl-[acp] + holo-[acyl-carrier protein] <=> carboxyacetyl-[acyl-carrier protein] + Hexanoyl-[acp] in the intracellular. hexanoyl-[acyl-carrier protein]:malonyl-[acyl-carrier-protein] C-acyltransferase (decarboxylating) (EC 2.3.1.179, 2.3.1.180, 2.3.1.41, 2.3.1.85, 2.3.1.86), encoded by CEM1 [CTRG_02531] or FAS2 [CTRG_02501].
- H(+) + NADH(2-) + trans-Hex-2-enoyl-[acp] <=> Hexanoyl-[acp] + NAD(+) in the intracellular. Hexanoyl-[acyl-carrier protein]:malonyl-CoA C-acyltransferase(decarboxylating, oxoacyl- and enoyl-reducing) (EC 1.3.1.9, 2.3.1.86), encoded by FAS1 [CTRG_05241].
- H(+) + NADH(2-) + trans-Oct-2-enoyl-[acp] <=> NAD(+) + octanoyl-[acyl-carrier protein] in the intracellular. Octanoyl-[acyl-carrier protein]:malonyl-CoA C-acyltransferase(decarboxylating, oxoacyl- and enoyl-reducing) (EC 1.3.1.9, 2.3.1.86), encoded by FAS1 [CTRG_05241].
- H(+) + NADH(2-) + But-2-enoyl-[acyl-carrier protein] <=> Butyryl-[acp] + NAD(+) in the intracellular. Butyryl-[acyl-carrier protein]:malonyl-CoA C-acyltransferase(decarboxylating, oxoacyl- and enoyl-reducing) (EC 1.3.1.9, 2.3.1.86), encoded by FAS1 [CTRG_05241].
- CO(2) + 3-Oxohexanoyl-[acp] + holo-[acyl-carrier protein] <=> carboxyacetyl-[acyl-carrier protein] + Butyryl-[acp] in the intracellular. butyryl-[acyl-carrier protein]:malonyl-[acyl-carrier-protein] C-acyltransferase (decarboxylating) (EC 2.3.1.179, 2.3.1.180, 2.3.1.41, 2.3.1.85, 2.3.1.86), encoded by CEM1 [CTRG_02531] or FAS2 [CTRG_02501].
- H(+) + But-2-enoyl-[acyl-carrier protein] + NADPH <=> Butyryl-[acp] + NADP(+) in the intracellular. Butyryl-[acyl-carrier protein]:malonyl-CoA C-acyltransferase(decarboxylating, oxoacyl- and enoyl-reducing and thioester-hydrolysing) (EC 1.3.1.10), encoded by FAS1 [CTRG_05241].
- CO(2) + 3-Oxodecanoyl-[acp] + holo-[acyl-carrier protein] <=> carboxyacetyl-[acyl-carrier protein] + octanoyl-[acyl-carrier protein] in the intracellular. Octanoyl-[acyl-carrier protein]:malonyl-[acyl-carrier-protein] C-acyltransferase (decarboxylating) (EC 2.3.1.179, 2.3.1.180, 2.3.1.41, 2.3.1.85, 2.3.1.86), encoded by CEM1 [CTRG_02531] or FAS2 [CTRG_02501].
- acetyl-[acyl-carrier protein] + carboxyacetyl-[acyl-carrier protein] <=> acetoacetyl-[acyl-carrier protein] + CO(2) + holo-[acyl-carrier protein] in the intracellular. Acyl-[acyl-carrier-protein]:malonyl-[acyl-carrier-protein] C-acyltransferase (decarboxylating) (EC 2.3.1.179, 2.3.1.180, 2.3.1.41, 2.3.1.85, 2.3.1.86), encoded by FAS2 [CTRG_02501] or CEM1 [CTRG_02531].
- CoA + carboxyacetyl-[acyl-carrier protein] <=> malonyl-CoA(5-) + holo-[acyl-carrier protein] in the intracellular. Malonyl-CoA:[acyl-carrier-protein] S-malonyltransferase (EC 2.3.1.0, 2.3.1.39, 2.3.1.85, 2.3.1.86), encoded by MCT1 [CTRG_00597] or FAS1 [CTRG_05241].
- CoA + acetyl-[acyl-carrier protein] <=> acetyl-CoA(4-) + holo-[acyl-carrier protein] in the intracellular. acetyl-CoA:[acyl-carrier-protein] S-acetyltransferase (EC 2.3.1.179, 2.3.1.180, 2.3.1.38, 2.3.1.41, 2.3.1.85, 2.3.1.86), encoded by FAS1 [CTRG_05241].
- H(+) + malonyl-CoA(5-) + ADP + phosphate <=> acetyl-CoA(4-) + ATP + bicarbonate in the intracellular. Acetyl-CoA:carbon-dioxide ligase (ADP-forming) (EC 6.4.1.2), encoded by ACC1 [CTRG_01007].
- H(+) + NADH(2-) + (2E)-Octadecenoyl-[acp] <=> Octadecanoyl-[acyl-carrier protein] + NAD(+) in the intracellular. R07765 (EC 1.3.1.93), encoded by CTRG_04406.
- Oleoyl-[acyl-carrier protein] + 2 H2O + an oxidized electron acceptor <=> Octadecanoyl-[acyl-carrier protein] + AH2 + dioxygen in the intracellular. Acyl-[acyl-carrier-protein],hydrogen-donor:oxygen oxidoreductase (EC 1.14.19.2), encoded by OLE1 [CTRG_05479].
- diphosphate(3-) + AMP + palmitoyl-CoA <=> palmitate + CoA + ATP in the intracellular. Palmitate:CoA ligase (AMP-forming) (EC 6.2.1.12, 6.2.1.3), encoded by FAA2 [CTRG_02265] or FAA21 [CTRG_02563] or FAA2-3 [CTRG_04022] or CTRG_05500 or FAA4 [CTRG_05829] or CTRG_00395.

Genes: CEM1, FEN1, FAS2, FAS1, MCT1, FAA2, FAA21, FAA2-3, CTRG_05500, FAA4, CTRG_00395, ACC1, CTRG_00620, CTRG_05223, CTRG_05224, CTRG_04406, OLE1